EMBL GEMs Paraburkholderia caballeronis TNe 841: Cysteine Metabolism
Organism: Paraburkholderia caballeronis TNe 841
13 reactions and 19 genes.
The model file names no subsystems; reactions are grouped by the subsystem or pathway that their identifiers have in BiGG, VMH, KEGG or MetaCyc, so a group may be only a fragment of its pathway.

1. Alanyl aminopeptidase (cys-gly), EC 3.4.13.18
   Cys-Gly + H2O → L-Cysteine + Glycine  (cytosol)
   Genes: WP_090542995.1 or WP_090543663.1 or WP_090545866.1

2. Cysteine Desulfhydrase, EC 4.4.1.8
   L-Cysteine + H2O → Hydrogen sulfide + Ammonium + Pyruvate  (cytosol)
   Genes: WP_090544505.1 or WP_090547938.1

3. Cysteine synthase, EC 2.5.1.65
   O-Acetyl-L-serine + Hydrogen sulfide → Acetate + L-Cysteine + H+  (cytosol)
   Genes: WP_090543069.1 or WP_090545999.1

4. Cysteine desulfurase
   L-Cysteine → L-Alanine + Sulfur  (cytosol)
   Genes: WP_090543663.1

5. D-cysteine desulfhydrase, EC 4.4.1.15
   D-Cysteine + H2O → Hydrogen sulfide + Ammonium + Pyruvate  (cytosol)
   Genes: WP_090547938.1

6. Sulfate adenyltransferase, EC 2.7.7.4
   ATP + GTP + H2O + Sulfate → Adenosine 5'-phosphosulfate + GDP + Phosphate + Diphosphate  (cytosol)
   Genes: WP_090541958.1 or (WP_090545874.1 and WP_090545876.1)

7. Adenylyl-sulfate kinase, EC 2.7.1.25
   Adenosine 5'-phosphosulfate + ATP → ADP + H+ + 3'-Phosphoadenylyl sulfate  (cytosol)
   Genes: WP_090542237.1 or WP_090547396.1 or (WP_090545874.1 and WP_090545876.1)

8. Phosphoadenylyl-sulfate reductase (thioredoxin), EC 1.8.4.8
   3'-Phosphoadenylyl sulfate + Reduced thioredoxin → 2 H+ + Adenosine 3',5'-bisphosphate + Sulfite + Oxidized thioredoxin  (cytosol)
   Genes: WP_027797264.1

9. 3',5'-bisphosphate nucleotidase, EC 3.1.3.7
   H2O + Adenosine 3',5'-bisphosphate → AMP + Phosphate  (cytosol)
   Genes: WP_090547166.1

10. Phosphoadenylyl-sulfate reductase (glutaredoxin), EC 1.8.4.8
   Glutaredoxin (reduced) + 3'-Phosphoadenylyl sulfate → Glutaredoxin (oxidized) + 2 H+ + Adenosine 3',5'-bisphosphate + Sulfite  (cytosol)
   Genes: WP_090542191.1 or WP_090546529.1

11. Serine O-acetyltransferase, EC 2.3.1.30
   Acetyl-CoA + L-Serine ⇌ O-Acetyl-L-serine + CoA  (cytosol)
   Genes: WP_090543782.1 or WP_090550803.1

12. O-acetyl-L-serine sulfhydrylase, EC 2.5.1.47
   O-Acetyl-L-serine + Thiosulfate → Acetate + S-Sulfo-L-cysteine  (cytosol)
   Genes: WP_090541759.1

13. S-sulfo-L-cysteine sulfite lyase
   2 Reduced glutathione + S-Sulfo-L-cysteine → L-Cysteine + Oxidized glutathione + H+ + Sulfite  (cytosol)